# Phytohormone action > signalling peptides > NCRP (non-cysteine-rich-peptide) category > CLE-TDIF-peptide activity > TDIF-precursor polypeptide

Organism: Oryza sativa Kitaake
Source: MapMan bin assignment (PLAZA 5.0)

Genes assigned to this bin (1):
- OsKitaake02g377000

Identifier: 11.10.1.9.1
Parent bin: Phytohormone action > signalling peptides > NCRP (non-cysteine-rich-peptide) category > CLE-TDIF-peptide activity
